A KEGG organism pathway
Organism: Sporomusa ovata (Prokaryotes > Bacteria > other Bacillota > Sporomusa)
Derived from the reference map by orthology, which does not show that the pathway is active here.
Only part of this genome's gene assignments is listed here.

[Reaction sequence 1 (genes listed for only part of it)]
Step 1: L-Aspartate => 4-Phospho-L-aspartate. ATP + L-Aspartate <=> ADP + 4-Phospho-L-aspartate (R00480, EC 2.7.2.4). Catalysed by aspartate kinase: ask (SOV_19030), lysC (SOV_23140).
Step 2: 4-Phospho-L-aspartate => L-Aspartate 4-semialdehyde. L-Aspartate 4-semialdehyde + Orthophosphate + NADP+ <=> 4-Phospho-L-aspartate + NADPH + H+ (R02291, EC 1.2.1.11). Catalysed by aspartate-semialdehyde dehydrogenase: asd (SOV_19020).
Step 3: L-Aspartate 4-semialdehyde <=> L-Homoserine. L-Homoserine + NAD+ <=> L-Aspartate 4-semialdehyde + NADH + H+ (R01773, EC 1.1.1.3). Catalysed by homoserine dehydrogenase: hom (SOV_24750). Alternatively: L-Homoserine + NADP+ <=> L-Aspartate 4-semialdehyde + NADPH + H+ (R01775, EC 1.1.1.3). Catalysed by homoserine dehydrogenase: hom.
Step 4: L-Homoserine <=> O-Succinyl-L-homoserine. Succinyl-CoA + L-Homoserine <=> CoA + O-Succinyl-L-homoserine (R01777, EC 2.3.1.46). Catalysed by homoserine O-succinyltransferase/O-acetyltransferase: metA (SOV_37700).
Step 5: O-Succinyl-L-homoserine => L-Cystathionine. O-Succinyl-L-homoserine + L-Cysteine <=> L-Cystathionine + Succinate (R03260, EC 2.5.1.48). Catalysed by cystathionine gamma-synthase: mccB (SOV_08480).
Step 6: From the product of step 3: L-Homoserine => O-Phospho-L-homoserine. ATP + L-Homoserine <=> ADP + O-Phospho-L-homoserine (R01771, EC 2.7.1.39). Catalysed by homoserine kinase: thrB (SOV_24760).
Step 7: O-Phospho-L-homoserine => L-Cystathionine. Reaction R13363.
Step 8: L-Cystathionine => L-Homocysteine. L-Cystathionine + H2O <=> L-Homocysteine + Ammonia + Pyruvate (R01286, EC 4.4.1.13). Catalysed by cysteine-S-conjugate beta-lyase: patB_1 (SOV_08470), patB_2 (SOV_32520).
Step 9: L-Homocysteine => L-Methionine. 5-Methyltetrahydrofolate + L-Homocysteine <=> Tetrahydrofolate + L-Methionine (R00946, EC 2.1.1.13). Catalysed by 5-methyltetrahydrofolate--homocysteine methyltransferase: acsE_1 (SOV_13230), metH_9 (SOV_36510), acsE_4 (SOV_37820), acsE_5 (SOV_46820), acsE_6 (SOV_48350), metH_17 (SOV_53120).

[Reaction sequence 2]
Step 1: L-Serine <=> O-Acetyl-L-serine. L-Serine + Acetyl-CoA <=> O-Acetyl-L-serine + CoA (R00586, EC 2.3.1.30). Catalysed by serine O-acetyltransferase: cysE_1 (SOV_03660), cysE_2 (SOV_30060), cysE_3 (SOV_33820).
Step 2: O-Acetyl-L-serine + Hydrogen sulfide => L-Cysteine. O-Acetyl-L-serine + Hydrogen sulfide <=> L-Cysteine + Acetate (R00897, EC 2.5.1.47). Catalysed by cysteine synthase: cysK1 (SOV_08520).

[Reaction sequence 3 (genes listed for only part of it)]
Step 1: L-Methionine => S-Adenosyl-L-methionine. Orthophosphate + Diphosphate + S-Adenosyl-L-methionine <=> ATP + L-Methionine + H2O (R00177, EC 2.5.1.6). Catalysed by S-adenosylmethionine synthetase: metK (SOV_26930).
Step 2: S-Adenosyl-L-methionine => S-Adenosyl-L-homocysteine. S-Adenosyl-L-methionine + DNA cytosine <=> S-Adenosyl-L-homocysteine + 5-Methylcytosine in DNA (R04858, EC 2.1.1.37). Catalysed by DNA (cytosine-5)-methyltransferase 1: ydiP (SOV_22700), SOV_51170.
Step 3: S-Adenosyl-L-homocysteine => L-Homocysteine. S-Adenosyl-L-homocysteine + H2O <=> Adenosine + L-Homocysteine (R00192, EC 3.13.2.1). Catalysed by adenosylhomocysteinase: ahcY (SOV_26300).
Step 4: L-Serine + L-Homocysteine => L-Cystathionine. Reaction R01290.

[Further reactions]
S-Adenosyl-L-methionine => S-Adenosylmethioninamine. S-Adenosyl-L-methionine + H+ <=> S-Adenosylmethioninamine + CO2 (R00178, EC 4.1.1.50). Catalysed by S-adenosylmethionine decarboxylase: speD (SOV_02760), speH (SOV_03500).
S-Adenosylmethioninamine => 5'-Methylthioadenosine. S-Adenosylmethioninamine + Putrescine <=> 5'-Methylthioadenosine + Spermidine (R01920, EC 2.5.1.16). Catalysed by spermidine synthase: speE (SOV_11280).
5'-Methylthioadenosine => S-Methyl-5-thio-D-ribose 1-phosphate. 5'-Methylthioadenosine + Orthophosphate <=> Adenine + S-Methyl-5-thio-D-ribose 1-phosphate (R01402, EC 2.4.2.28). Catalysed by purine-nucleoside/S-methyl-5'-thioadenosine phosphorylase / adenosine deaminase: yfiH (SOV_27170).
S-Methyl-5-thio-D-ribose 1-phosphate <=> S-Methyl-5-thio-D-ribulose 1-phosphate (R04420, EC 5.3.1.23). Catalysed by methylthioribose-1-phosphate isomerase: mtnA (SOV_26310).
Methanethiol => L-Methionine. O-Acetyl-L-homoserine + Methanethiol <=> L-Methionine + Acetate (R00651, EC 2.5.1.49). Catalysed by O-acetylhomoserine (thiol)-lyase: mdeA (SOV_07790).
5'-Methylthioadenosine => 5'-S-Methyl-5'-thioinosine. 5'-Methylthioadenosine + H2O <=> 5'-S-Methyl-5'-thioinosine + Ammonia (R09660, EC 3.5.4.31). Catalysed by 5-methylthioadenosine/S-adenosylhomocysteine deaminase: mtaD_1 (SOV_11110), mtaD_2 (SOV_26290).
5'-S-Methyl-5'-thioinosine => S-Methyl-5-thio-D-ribose 1-phosphate. 5'-S-Methyl-5'-thioinosine + Orthophosphate <=> Hypoxanthine + S-Methyl-5-thio-D-ribose 1-phosphate (R09668, EC 2.4.2.44). Catalysed by 5'-methylthioinosine phosphorylase: SOV_26320.
S-Inosyl-L-homocysteine => S-Adenosyl-L-homocysteine. S-Adenosyl-L-homocysteine + H2O <=> S-Inosyl-L-homocysteine + Ammonia (R00193, EC 3.5.4.28). Catalysed by 5-methylthioadenosine/S-adenosylhomocysteine deaminase: mtaD_1, mtaD_2.
L-Homoserine => O-Acetyl-L-homoserine. Acetyl-CoA + L-Homoserine <=> CoA + O-Acetyl-L-homoserine (R01776, EC 2.3.1.31). Catalysed by homoserine O-succinyltransferase/O-acetyltransferase: metA.
O-Acetyl-L-homoserine => L-Homocysteine. O-Acetyl-L-homoserine + Hydrogen sulfide <=> L-Homocysteine + Acetate (R01287, EC 2.5.1.49). Catalysed by O-acetylhomoserine (thiol)-lyase: mdeA.
O-Acetyl-L-homoserine => L-Homocysteine. O-Acetyl-L-homoserine + Thiosulfate + Thioredoxin + H+ <=> L-Homocysteine + Sulfite + Thioredoxin disulfide + Acetate (R02026). Catalysed by cystathionine gamma-synthase: mccB; O-acetylhomoserine (thiol)-lyase: mdeA.
O-Acetyl-L-homoserine => L-Cystathionine. O-Acetyl-L-homoserine + L-Cysteine <=> L-Cystathionine + Acetate (R03217, EC 2.5.1.48). Catalysed by cystathionine gamma-synthase: mccB.
O-Succinyl-L-homoserine => 2-Oxobutanoate. O-Succinyl-L-homoserine + H2O <=> 2-Oxobutanoate + Succinate + Ammonia (R00999, EC 2.5.1.48). Catalysed by cystathionine gamma-synthase: mccB.
2-Oxobutanoate <=> (S)-2-Aminobutanoate. (S)-2-Aminobutanoate + 2-Oxoglutarate <=> 2-Oxobutanoate + L-Glutamate (R10991, EC 2.6.1.42). Catalysed by branched-chain amino acid aminotransferase: ilvK (SOV_05140), ilvE_1 (SOV_14420), ilvE_2 (SOV_31370).
O-Succinyl-L-homoserine => L-Homocysteine. O-Succinyl-L-homoserine + Hydrogen sulfide <=> L-Homocysteine + Succinate (R01288, EC 2.5.1.48). Catalysed by cystathionine gamma-synthase: mccB.
L-Cysteine <=> Pyruvate. L-Cysteine + H2O <=> Hydrogen sulfide + Pyruvate + Ammonia (R00782, EC 4.4.1.13). Catalysed by cysteine-S-conjugate beta-lyase: patB_1, patB_2.
3-Sulfino-L-alanine => 3-Sulfinylpyruvate. 3-Sulfino-L-alanine + 2-Oxoglutarate <=> 3-Sulfinylpyruvate + L-Glutamate (R02619, EC 2.6.1.1). Catalysed by aspartate aminotransferase: aspC (SOV_31470).
L-Cysteine <=> Mercaptopyruvate. L-Cysteine + 2-Oxoglutarate <=> Mercaptopyruvate + Glutamate (R00896, EC 2.6.1.1). Catalysed by aspartate aminotransferase: aspC.
L-Cysteate <=> 3-Sulfopyruvate. L-Cysteate + 2-Oxoglutarate <=> 3-Sulfopyruvate + L-Glutamate (R02433, EC 2.6.1.1). Catalysed by aspartate aminotransferase: aspC.
L-Cystine => Thiocysteine. L-Cystine + H2O <=> Pyruvate + Ammonia + Thiocysteine (R02408, EC 4.4.1.13). Catalysed by cysteine-S-conjugate beta-lyase: patB_1, patB_2.
L-Serine => Dehydroalanine. L-Serine <=> Dehydroalanine + H2O (R00590, EC 4.3.1.17). Catalysed by L-serine dehydratase: sdhB (SOV_15350), sdhA (SOV_15360).
O-Phospho-L-serine <=> 3-Phosphonooxypyruvate. O-Phospho-L-serine + 2-Oxoglutarate <=> 3-Phosphonooxypyruvate + L-Glutamate (R04173, EC 2.6.1.52). Catalysed by phosphoserine aminotransferase: serC (SOV_48280).
3-Phosphonooxypyruvate <=> 3-Phospho-D-glycerate. 3-Phospho-D-glycerate + NAD+ <=> 3-Phosphonooxypyruvate + NADH + H+ (R01513, EC 1.1.1.95). Catalysed by D-3-phosphoglycerate dehydrogenase / 2-oxoglutarate reductase: serA (SOV_02550).
O-Phospho-L-serine => L-Cysteine. O-Phospho-L-serine + Hydrogen sulfide <=> L-Cysteine + Orthophosphate (R07274, EC 2.5.1.47). Catalysed by cysteine synthase: cysK1.

This pathway is Cysteine and methionine metabolism - Sporomusa ovata.
KEGG pathway sova00270
Class: Metabolism > Amino acid metabolism

[Modules complete in this genome]
Cysteine biosynthesis, serine => cysteine (M00021)
Methionine biosynthesis, aspartate => homoserine => methionine (M00017)
